Organism: Solanum lycopersicum
Source: MapMan bin assignment (PLAZA 5.0)

SCC2-SCC4 adherin complex (2):
- LOC101259220 (sister chromatid cohesion protein SCC2)
- LOC101249677 (sister chromatid cohesion protein SCC4)

Adherin-recruiting kinase (1):
LOC101255123

MapMan bin: Cell cycle organisation > mitosis and meiosis > sister chromatid separation > cohesin loading
Identifier: 13.3.4.2
Parent bin: Cell cycle organisation > mitosis and meiosis > sister chromatid separation
Child terms with annotated genes: Cell cycle organisation > mitosis and meiosis > sister chromatid separation > cohesin loading > SCC2-SCC4 adherin complex (2); Cell cycle organisation > mitosis and meiosis > sister chromatid separation > cohesin loading > adherin-recruiting kinase (CDC7) (1)
